Transport, extracellular in Acinetobacter bohemicus ANC 3994
Subsystem of EMBL GEMs Acinetobacter bohemicus ANC 3994, a genome-scale metabolic model of Acinetobacter bohemicus ANC 3994. It holds 34 reactions and 25 genes.
The model file names no subsystems; reactions are grouped by the subsystem or pathway that their identifiers have in BiGG, VMH, KEGG or MetaCyc, so a group may be only a fragment of its pathway.

reaction | equation | compartment | EC | gene rule | PMID
4 aminobutyrate reversible transport in via proton symport | 4-Aminobutanoate [extracellular space] + H+ [extracellular space] <=> 4-Aminobutanoate [cytosol] + H+ [cytosol] | several | - | ACSSVE_RS15150 [WP_004648527_1] | -
Acetaldehyde reversible transport | Acetaldehyde [extracellular space] <=> Acetaldehyde [cytosol] | several | - | none (spontaneous) | -
Adenine transport in via proton symport | Adenine [extracellular space] + H+ [extracellular space] => Adenine [cytosol] + H+ [cytosol] | several | - | ACSSVE_RS12475 [WP_004647969_1] | -
2 oxoglutarate reversible transport via symport | 2-Oxoglutarate [extracellular space] + H+ [extracellular space] <=> 2-Oxoglutarate [cytosol] + H+ [cytosol] | several | - | WP_004651532.1 | -
L alanine reversible transport via proton symport | L-Alanine [extracellular space] + H+ [extracellular space] <=> L-Alanine [cytosol] + H+ [cytosol] | several | - | WP_004648287.1 or WP_034696617.1 | -
Alanine-Sodium symporter | L-Alanine [extracellular space] + Sodium [extracellular space] => L-Alanine [cytosol] + Sodium [cytosol] | several | - | WP_034696617.1 | -
Aspartate transport via proton symport (2 H) | L-Aspartate [extracellular space] + 2 H+ [extracellular space] => L-Aspartate [cytosol] + 2 H+ [cytosol] | several | - | WP_034696638.1 | -
Choline transport via proton symport | Choline [extracellular space] + H+ [extracellular space] <=> Choline [cytosol] + H+ [cytosol] | several | - | WP_004650741.1 | -
CO2 transporter via diffusion | CO2 [extracellular space] <=> CO2 [cytosol] | several | - | none (spontaneous) | -
D lactate transport via proton symport | H+ [extracellular space] + D-Lactate [extracellular space] <=> H+ [cytosol] + D-Lactate [cytosol] | several | - | WP_004651420.1 | -
Ethanolamine transport via diffusion  extracellular | Ethanolamine [extracellular space] <=> Ethanolamine [cytosol] | several | - | - | -
Fumarate transport via proton symport (2 H) | Fumarate [extracellular space] + 2 H+ [extracellular space] => Fumarate [cytosol] + 2 H+ [cytosol] | several | - | WP_034696638.1 | -
Glycolate transport via proton symport, reversible | Glycolate [extracellular space] + H+ [extracellular space] <=> Glycolate [cytosol] + H+ [cytosol] | several | - | WP_004651420.1 | -
Glycine reversible transport via proton symport | Glycine [extracellular space] + H+ [extracellular space] <=> Glycine [cytosol] + H+ [cytosol] | several | - | WP_004648287.1 or WP_034696617.1 | -
Guanine reversible transport via proton symport | Guanine [extracellular space] + H+ [extracellular space] => Guanine [cytosol] + H+ [cytosol] | several | - | ACSSVE_RS12475 [WP_004647969_1] | -
H2O transport via diffusion | H2O [extracellular space] <=> H2O [cytosol] | several | - | none (spontaneous) | -
H2St | Hydrogen sulfide [extracellular space] <=> Hydrogen sulfide [cytosol] | several | - | none (spontaneous) | -
Potassium reversible transport  via proton symport | H+ [extracellular space] + Potassium [extracellular space] => H+ [cytosol] + Potassium [cytosol] | several | - | WP_004651287.1 or WP_004651804.1 or (WP_004651803.1 and WP_004651804.1) | -
Lactose transport via proton symport | H+ [extracellular space] + Lactose [extracellular space] <=> H+ [cytosol] + Lactose [cytosol] | several | - | - | -
L lactate reversible transport via proton symport | H+ [extracellular space] + L-Lactate [extracellular space] <=> H+ [cytosol] + L-Lactate [cytosol] | several | - | WP_004651420.1 | -
L lysine reversible transport via proton symport | H+ [extracellular space] + L-Lysine [extracellular space] => H+ [cytosol] + L-Lysine [cytosol] | several | - | WP_004647967.1 | -
Malate transport via proton symport (2 H) | 2 H+ [extracellular space] + L-Malate [extracellular space] => 2 H+ [cytosol] + L-Malate [cytosol] | several | - | WP_034696638.1 | -
Melibiose transport in via symport | H+ [extracellular space] + Melibiose [extracellular space] => H+ [cytosol] + Melibiose [cytosol] | several | - | - | -
Sodium proton antiporter  HNA is 11 | Sodium [cytosol] + H+ [extracellular space] => H+ [cytosol] + Sodium [extracellular space] | several | - | WP_004650011.1 or WP_004650013.1 or WP_004650014.1 or ACSSVE_RS07705 [WP_004650015_1] or ACSSVE_RS07710 [WP_004650016_1] or WP_034696828.1 | -
Sodium proton antiporter (H:NA is 1.5) | 2 Sodium [cytosol] + 3 H+ [extracellular space] => 3 H+ [cytosol] + 2 Sodium [extracellular space] | several | - | ACSSVE_RS10290 [WP_004650644_1] | -
Ammonia reversible transport | Ammonium [extracellular space] <=> Ammonium [cytosol] | several | - | WP_004650248.1 (can also be spontaneous) | -
O2 transport  diffusion | O2 [extracellular space] <=> O2 [cytosol] | several | - | none (spontaneous) | -
Phosphate reversible transport via symport | H+ [extracellular space] + Phosphate [extracellular space] <=> H+ [cytosol] + Phosphate [cytosol] | several | - | WP_004648193.1 | -
Na+/Proline-L symporter | Sodium [extracellular space] + L-Proline [extracellular space] => Sodium [cytosol] + L-Proline [cytosol] | several | - | putP [WP_004651172_1] | -
L-serine via sodium symport | Sodium [extracellular space] + L-Serine [extracellular space] => Sodium [cytosol] + L-Serine [cytosol] | several | - | WP_004649130.1 | -
Spermidine transport out via proton antiport | Spermidine [cytosol] + H+ [extracellular space] => H+ [cytosol] + Spermidine [extracellular space] | several | - | WP_004650729.1 | -
Succinate transport via proton symport (2 H) | 2 H+ [extracellular space] + Succinate [extracellular space] => 2 H+ [cytosol] + Succinate [cytosol] | several | - | WP_034696638.1 | -
Succinate transport via proton symport | H+ [extracellular space] + Succinate [extracellular space] <=> H+ [cytosol] + Succinate [cytosol] | several | - | WP_004651445.1 | -
L-threonine  via sodium symport | Sodium [extracellular space] + L-Threonine [extracellular space] => Sodium [cytosol] + L-Threonine [cytosol] | several | - | WP_004649130.1 | -

Genes: ACSSVE_RS15150, ACSSVE_RS12475, WP_004651532.1, WP_004648287.1, WP_034696617.1, WP_034696638.1, WP_004650741.1, WP_004651420.1, WP_004651287.1, WP_004651804.1, WP_004651803.1, WP_004647967.1, WP_004650011.1, WP_004650013.1, WP_004650014.1, ACSSVE_RS07705, ACSSVE_RS07710, WP_034696828.1, ACSSVE_RS10290, WP_004650248.1, WP_004648193.1, putP, WP_004649130.1, WP_004650729.1, WP_004651445.1